Organism: Viridothelium virens. Proteins placed by automatic annotation (unreviewed entries).

Sub-pathway: L-alpha-aminoadipate from 2-oxoglutarate
Step 1 of 5: homocitrate synthase (EC 2.3.3.14). Genes: EV356DRAFT_444641 (A0A6A6HCL5), EV356DRAFT_558251 (A0A6A6HG92)
  acetyl-CoA + 2-oxoglutarate + H2O = (2R)-homocitrate + CoA + H(+) [RHEA:12929]
Step 3 of 5: homoaconitate hydratase (EC 4.2.1.36). Genes: EV356DRAFT_487326 (A0A6A6H4Q8)
  (2R,3S)-homoisocitrate = cis-homoaconitate + H2O [RHEA:15485]

Sub-pathway: L-lysine from L-alpha-aminoadipate (fungal route)
Step 1 of 3: L-2-aminoadipate reductase (EC 1.2.1.95); L-aminoadipate-semialdehyde dehydrogenase (EC 1.2.1.31). Genes: EV356DRAFT_444773 (A0A6A6HDL6)
  (S)-2-amino-6-oxohexanoate + AMP + diphosphate + NADP(+) = L-2-aminoadipate + NADPH + ATP + H(+) [RHEA:46936]
  (S)-2-amino-6-oxohexanoate + NADP(+) + H2O = L-2-aminoadipate + NADPH + 2 H(+) [RHEA:12304]
  (S)-2-amino-6-oxohexanoate + NAD(+) + H2O = L-2-aminoadipate + NADH + 2 H(+) [RHEA:12308]
Step 3 of 3: saccharopine dehydrogenase (NAD(+), L-lysine-forming) (EC 1.5.1.7). Genes: EV356DRAFT_496687 (A0A6A6HGA3)
  L-saccharopine + NAD(+) + H2O = L-lysine + 2-oxoglutarate + NADH + H(+) [RHEA:12440]

Pathway: L-lysine biosynthesis via AAA pathway (amino-acid biosynthesis) in Viridothelium virens.
